# Fructose and mannose metabolism - Ruminococcus sp. SR1/5
KEGG pathway rum00051
Organism: Ruminococcus sp. SR1/5 (Prokaryotes > Bacteria > Clostridia > Ruminococcus)
Projected from a reference pathway through KEGG orthologs, so not all of it need apply to this organism.
Only part of this genome's gene assignments is listed here.
Class: Metabolism > Carbohydrate metabolism

## GDP-Man biosynthesis, Fru-6P => GDP-Man (module M01000, partly present)
1. D-Fructose 6-phosphate <=> D-Mannose 6-phosphate. D-Mannose 6-phosphate <=> D-Fructose 6-phosphate (R00772, EC 5.3.1.8). Catalysed by mannose-6-phosphate isomerase: CK1_06240.
2. D-Mannose 6-phosphate <=> D-Mannose 1-phosphate. Reaction R01818.
3. D-Mannose 1-phosphate => GDP-mannose. GTP + D-Mannose 1-phosphate <=> Diphosphate + GDP-mannose (R00885, EC 2.7.7.13). Catalysed by mannose-1-phosphate guanylyltransferase: CK1_06230.

## Further reactions
- D-Fructose => D-Fructose 6-phosphate. ATP + D-Fructose <=> ADP + D-Fructose 6-phosphate (R00760, EC 2.7.1.4). Catalysed by fructokinase: CK1_23460, CK1_35870.
- D-Fructose 6-phosphate => D-Fructose 1,6-bisphosphate. ATP + D-Fructose 6-phosphate <=> ADP + D-Fructose 1,6-bisphosphate (R00756, EC 2.7.1.11). Catalysed by 6-phosphofructokinase 1: CK1_30390; ATP-dependent phosphofructokinase / diphosphate-dependent phosphofructokinase: CK1_17200, CK1_36540.
- D-Fructose 1,6-bisphosphate => D-Fructose 6-phosphate. D-Fructose 1,6-bisphosphate + H2O <=> D-Fructose 6-phosphate + Orthophosphate (R00762, EC 3.1.3.11). Catalysed by fructose-1,6-bisphosphatase III: CK1_00530.
- D-Fructose 6-phosphate <=> D-Fructose 1,6-bisphosphate. Diphosphate + D-Fructose 6-phosphate <=> Orthophosphate + D-Fructose 1,6-bisphosphate (R00764, EC 2.7.1.90). Catalysed by ATP-dependent phosphofructokinase / diphosphate-dependent phosphofructokinase: CK1_17200, CK1_36540.
- D-Fructose 1,6-bisphosphate <=> D-Glyceraldehyde 3-phosphate. D-Fructose 1,6-bisphosphate <=> Glycerone phosphate + D-Glyceraldehyde 3-phosphate (R01068, EC 4.1.2.13). Catalysed by fructose-bisphosphate aldolase, class II: CK1_01430, CK1_35770.
- D-Glyceraldehyde 3-phosphate <=> Glycerone phosphate (R01015, EC 5.3.1.1). Catalysed by triosephosphate isomerase (TIM): CK1_33950.
- D-Fructose 1-phosphate <=> Glycerone phosphate + D-Glyceraldehyde (R02568, EC 4.1.2.13). Catalysed by fructose-bisphosphate aldolase, class II: CK1_01430, CK1_35770.
- D-Fructose 1-phosphate => D-Fructose 1,6-bisphosphate. ATP + D-Fructose 1-phosphate <=> ADP + D-Fructose 1,6-bisphosphate (R13203, EC 2.7.1.56). Catalysed by 1-phosphofructokinase: CK1_19160.
- D-Fructose => D-Fructose 1-phosphate. Protein N(pi)-phospho-L-histidine + D-Fructose <=> Protein histidine + D-Fructose 1-phosphate (R03232, EC 2.7.1.202). Catalysed by fructose PTS system EIIBC or EIIC component: CK1_19170.
- D-Mannose => D-Mannose 6-phosphate. Protein N(pi)-phospho-L-histidine + D-Mannose <=> Protein histidine + D-Mannose 6-phosphate (R02630, EC 2.7.1.191). Catalysed by mannose PTS system EIIAB component: CK1_13590; mannose PTS system EIIC component: CK1_13600.
- L-Rhamnulose => L-Rhamnulose 1-phosphate. ATP + L-Rhamnulose <=> ADP + L-Rhamnulose 1-phosphate (R03014, EC 2.7.1.5). Catalysed by rhamnulokinase: CK1_37730.
- L-Rhamnulose 1-phosphate => (S)-Lactaldehyde + Glycerone phosphate. L-Rhamnulose 1-phosphate <=> Glycerone phosphate + (S)-Lactaldehyde (R02263, EC 4.1.2.19). Catalysed by rhamnulose-1-phosphate aldolase: CK1_10900.
- D-Sorbitol <=> D-Fructose. D-Sorbitol + NAD+ <=> D-Fructose + NADH + H+ (R00875, EC 1.1.1.14). Catalysed by L-iditol 2-dehydrogenase: CK1_20680, CK1_22090, CK1_23950, CK1_37860.
- L-Fucose <=> L-Fuculose (R03163, EC 5.3.1.25, 5.3.1.3). Catalysed by L-fucose/D-arabinose isomerase: CK1_20510.
- L-Fuculose 1-phosphate => (S)-Lactaldehyde + Glycerone phosphate. L-Fuculose 1-phosphate <=> Glycerone phosphate + (S)-Lactaldehyde (R02262, EC 4.1.2.17). Catalysed by L-fuculose-phosphate aldolase: CK1_20700.
- D-Allose 6-phosphate <=> D-Allulose 6-phosphate (R09030, EC 5.3.1.6). Catalysed by ribose 5-phosphate isomerase B: CK1_36120.
- alpha-L-Fucopyranose <=> beta-L-Fucopyranose (R10764, EC 5.1.3.29). Catalysed by L-fucose mutarotase: CK1_37900.
